Protein glycosylation in Natronolimnohabitans innermongolicus JCM 12255

Class: Protein modification. Proteins placed by automatic annotation (unreviewed entries).

Other members. Genes: C493_17186 (L9WQA8)
